A KEGG organism pathway
Organism: Chryseobacterium suipulveris (Prokaryotes > Bacteria > Bacteroidota > Chryseobacterium)
Derived from the reference map by orthology, which does not show that the pathway is active here.
Only part of this genome's gene assignments is listed here.

Reactions:
* Taurine => 5-L-Glutamyl-taurine. (5-L-Glutamyl)-peptide + Taurine <=> Peptide + 5-L-Glutamyl-taurine (R01687, EC 2.3.2.2). Catalysed by gamma-glutamyltranspeptidase / glutathione hydrolase: ggt (MTP09_06330).
* L-Alanine <=> Pyruvate. L-Alanine + NAD+ + H2O <=> Pyruvate + Ammonia + NADH + H+ (R00396, EC 1.4.1.1). Catalysed by alanine dehydrogenase: MTP09_06960.

The pathway described above: Taurine and hypotaurine metabolism - Chryseobacterium suipulveris
KEGG pathway csup00430
Class: Metabolism > Metabolism of other amino acids
